MapMan bin: External stimuli response > pathogen > pattern-triggered immunity (PTI) network > bacterial elicitor response > FLS2-BAK1 flagellin receptor complex
Species: Quercus lobata
Database: MapMan bin assignment (PLAZA 5.0)
Identifier: 26.9.1.1.1
Parent bin: External stimuli response > pathogen > pattern-triggered immunity (PTI) network > bacterial elicitor response
Child terms with annotated genes: External stimuli response > pathogen > pattern-triggered immunity (PTI) network > bacterial elicitor response > FLS2-BAK1 flagellin receptor complex > flagellin receptor protein kinase component (FLS2) (1); External stimuli response > pathogen > pattern-triggered immunity (PTI) network > bacterial elicitor response > FLS2-BAK1 flagellin receptor complex > co-receptor kinase component (BAK1) (3); External stimuli response > pathogen > pattern-triggered immunity (PTI) network > bacterial elicitor response > FLS2-BAK1 flagellin receptor complex > dynamically associated protein kinase (BIK1) (3)

External stimuli response > pathogen > pattern-triggered immunity (PTI) network > bacterial elicitor response > FLS2-BAK1 flagellin receptor complex > flagellin receptor protein kinase component (FLS2) (1):
FLS2

External stimuli response > pathogen > pattern-triggered immunity (PTI) network > bacterial elicitor response > FLS2-BAK1 flagellin receptor complex > co-receptor kinase component (BAK1) (3):
LOC115967431, LOC115975446, QL11p019535

External stimuli response > pathogen > pattern-triggered immunity (PTI) network > bacterial elicitor response > FLS2-BAK1 flagellin receptor complex > dynamically associated protein kinase (BIK1) (3):
LOC115952995, LOC115953583, LOC115986827
